Organism: Actinidia chinensis
Source: MapMan bin assignment (PLAZA 5.0)

Genes assigned to this bin (5):
Actinidia02421, Actinidia28011, Actinidia04410, Actinidia36395, Actinidia36394

MapMan bin: Nutrient uptake > metal homeostasis > iron > regulation > bHLH-IVa-class iron homeostasis regulator
Identifier: 25.4.2.1.7
Parent bin: Nutrient uptake > metal homeostasis > iron > regulation
